A KEGG organism pathway
Organism: Lentilactobacillus laojiaonis (Prokaryotes > Bacteria > Bacilli > Lentilactobacillus)
Genes are placed on KEGG's reference pathway by orthology. The organism may not use every step.
Only part of this genome's gene assignments is listed here.

[Reactions]
  1D-myo-Inositol 3-phosphate => myo-Inositol. 1D-myo-Inositol 3-phosphate + H2O <=> myo-Inositol + Orthophosphate (R01187, EC 3.1.3.25). Catalysed by myo-inositol-1(or 4)-monophosphatase: LHL71_01960.
  Inositol 1-phosphate => myo-Inositol. Inositol 1-phosphate + H2O <=> myo-Inositol + Orthophosphate (R01185, EC 3.1.3.25). Catalysed by myo-inositol-1(or 4)-monophosphatase: LHL71_01960.
  Glycerone phosphate => D-Glyceraldehyde 3-phosphate. D-Glyceraldehyde 3-phosphate <=> Glycerone phosphate (R01015, EC 5.3.1.1). Catalysed by triosephosphate isomerase (TIM): tpiA (LHL71_04510).
  myo-Inositol 4-phosphate => myo-Inositol. myo-Inositol 4-phosphate + H2O <=> myo-Inositol + Orthophosphate (R01186, EC 3.1.3.25). Catalysed by myo-inositol-1(or 4)-monophosphatase: LHL71_01960.

Name of this pathway: Inositol phosphate metabolism - Lentilactobacillus laojiaonis
KEGG pathway llao00562
Class: Metabolism > Carbohydrate metabolism
